Organism: Oryza glaberrima
Source: OglaberrimaCyc enzyme list, placed on PMN pathways by enzyme name (computationally predicted pathway/genome database)

Reactions in order:
1. S-adenosyl-L-methionine + 5-amino-1-(5-phospho-β-D-ribosyl)imidazole => 4-amino-2-methyl-5-(phosphooxymethyl)pyrimidine + 5'-deoxyadenosine + L-methionine + formate + carbon monoxide + 3 H+ (EC 4.1.99.17)
   enzyme: phosphomethylpyrimidine synthase, encoded by ORGLA12G0076700
2. 4-amino-2-methyl-5-(phosphooxymethyl)pyrimidine + ATP => 4-amino-2-methyl-5-(diphosphooxymethyl)pyrimidine + ADP (EC 2.7.4.7)
   no enzyme is linked to this step in the database
3. glycine + a [protein]-L-cysteine + NAD+ => 2-carboxylate-4-methyl-5-beta-(ethyl adenosine 5-diphosphate) thiazole + nicotinamide + a [protein]-2-aminoprop-2-enoate + 3 H2O + 2 H+ (EC 2.4.2.60)
4. 2-carboxylate-4-methyl-5-beta-(ethyl adenosine 5-diphosphate) thiazole + H2O => AMP + 4-methyl-5-(2-phosphooxyethyl)thiazole + CO2 + H+
5. 4-methyl-5-(2-phosphooxyethyl)thiazole + 4-amino-2-methyl-5-(diphosphooxymethyl)pyrimidine + H+ => thiamine phosphate + diphosphate (EC 2.5.1.3)
   enzyme: thiamine phosphate synthase, encoded by ORGLA12G0051000, ORGLA03G0230800, ORGLA06G0184600, ORGLA02G0061300, ORGLA01G0294600
6. thiamine phosphate + H2O => thiamine + phosphate (EC 3.1.3.100)
   no enzyme is linked to this step in the database
7. thiamine + ATP => H+ + thiamine diphosphate + AMP (EC 2.7.6.2)
   enzyme: thiamine pyrophosphokinase, encoded by ORGLA01G0366000, ORGLA05G0118300, ORGLA07G0268800

Genes (9): ORGLA12G0076700, ORGLA12G0051000, ORGLA03G0230800, ORGLA06G0184600, ORGLA02G0061300, ORGLA01G0294600, ORGLA01G0366000, ORGLA05G0118300, ORGLA07G0268800

Pathway name: superpathway of thiamine diphosphate biosynthesis III (eukaryotes)

Identifier: THISYNARA-PWY
Synonyms: vitamin B1 biosynthesis IV (eukaryotes); thiamine diphosphate biosynthesis (plants)
Pathway class: Thiamine Biosynthesis
Sub-pathways: thiamine diphosphate biosynthesis IV (eukaryotes); 4-amino-2-methyl-5-diphosphomethylpyrimidine biosynthesis
Evidence in the reference record: computational

Summary (from the reference record of this pathway):
General Background Thiamine diphosphate, also known as vitamin B1, is known to play a fundamental role in energy metabolism. It is an essential cofactor for a variety of enzymes such as transketolase, pyruvate dehydrogenase, pyruvate decarboxylase, and α-ketoglutarate dehydrogenase [PMID 15326535]. Its discovery followed from the original early research on the anti-beriberi factor found in rice bran. Beriberi, a neurological disease, was particularly prevalent in Asia, where the refining of rice resulted in the removal of the thiamine-containing husk. Thiamine is synthesized de novo by microorganisms, plants and some lower eukaryotes (e.g. Plasmodium), but not by higher eukaryotes, which must obtain it through their diet. About This Pathway The thiamine biosynthesis pathway illustrated here has been most extensively studied in the yeast Saccharomyces cerevisiae and the plant Arabidopsis thaliana col. Thiamine phosphate is formed by the coupling of two moieties, the pyrimidine 4-amino-2-methyl-5-(diphosphomethyl)pyrimidine and the thiazole 4-methyl-5-(2-phosphooxyethyl)thiazole, which are produced by two different pathways. In eukaryotes thiamine phosphate is first dephosphorylated intothiamine, which is diphosphorylated to thiamine diphosphate, the activive form of thiamine. The occurrence of thiamine triphosphate in plants has also been demonstrated; however the physiological function of that compound remains to be shown [PMID 12943234]. While many of the enzymes involved in eukaryotic thiamine biosynthesis have been identified, most of the enzymes have not been extensively characterized at a biochemical level. Moreover, several steps in the pathway require further clarification. For example, the source of the sulfur in thiazole has not been identified, and the gene encoding the putative TMP phosphatase has not been discovered. The subcellular compartmentalization of thiamine biosynthesis is also a subject of on-going investigation. The Arabidopsis proteins TH1, ThiC, and TH1 all localize to the chloroplasts [PMID 18048325, 18332905, 17174261, 11575719], but THI1 can also localize to the mitochondria [PMID 11575719]. The downstream TPK1 and TPK2 enzymes are both cytosolic in Arabidopsis [PMID 17611796], suggesting that intermediates in the vitamin B1 biosynthesis pathway may need to be transported out of organelles for thiamine diphosphate synthesis to be completed. In addition, because TPP is used as a cofactor for enzymes present in different organelles, TPP transporters likely exist as well [PMID 17611796].
